# Lipid metabolism > phytosterol biosynthesis > plant sterol pathway > cyclopropylsterol isomerase (CPI)

Organism: Coffea canephora
Source: MapMan bin assignment (PLAZA 5.0)

Genes assigned to this bin (2):
- Cc00_g03610
- Cc07_g17610

Identifier: 5.5.1.8
Parent bin: Lipid metabolism > phytosterol biosynthesis > plant sterol pathway
